Lipid metabolism > lipid trafficking > endoplasmic reticulum-plasma membrane lipid transfer > endoplasmic reticulum-plasma membrane tethering protein (SYTa/b/c)
Spirodela polyrhiza, MapMan bin assignment (PLAZA 5.0)

Identifier: 5.8.1.2
Parent bin: Lipid metabolism > lipid trafficking > endoplasmic reticulum-plasma membrane lipid transfer

Genes assigned to this bin (2):
- Spipo16G0019300
- Spipo16G0053900
